(R)-pantothenate biosynthesis in Mycobacterium fragae

Class: Cofactor biosynthesis. Proteins placed by automatic annotation (unreviewed entries).

Sub-pathway: (R)-pantoate from 3-methyl-2-oxobutanoate
Step 1 of 2: 3-methyl-2-oxobutanoate hydroxymethyltransferase (EC 2.1.2.11). Genes: panB (AWC06_01835, A0A1X1UKG9)
  (6R)-5,10-methylene-5,6,7,8-tetrahydrofolate + 3-methyl-2-oxobutanoate + H2O = 2-dehydropantoate + (6S)-5,6,7,8-tetrahydrofolate [RHEA:11824]
Step 2 of 2: 2-dehydropantoate 2-reductase (EC 1.1.1.169). Genes: AWC06_07550 (A0A1X1V4N7)
  (R)-pantoate + NADP(+) = 2-dehydropantoate + NADPH + H(+) [RHEA:16233]

Sub-pathway: beta-alanine from L-aspartate
Step 1 of 1: aspartate 1-decarboxylase (EC 4.1.1.11). Genes: panD (AWC06_18645, A0A1X1UNM8)
  L-aspartate + H(+) = beta-alanine + CO2 [RHEA:19497]

Sub-pathway: (R)-pantothenate from (R)-pantoate and beta-alanine
Step 1 of 1: pantoate--beta-alanine ligase (AMP-forming) (EC 6.3.2.1). Genes: panC (AWC06_18640, A0A1X1UNL3)
  (R)-pantoate + beta-alanine + ATP = (R)-pantothenate + AMP + diphosphate + H(+) [RHEA:10912]
